Organism: Wohlfahrtiimonas chitiniclastica BM-Y, genome GCF_030062115.1 (Gammaproteobacteria); 9 of 9 orthologous groups of one pathway present.

- LpxA, Acyl-[acyl carrier protein]--UDP-N-acetylglucosamine O-acyltransferase (COG1043; EC 2.3.1.129): PE074_RS06775 (WP_063454860.1, 262 aa)
  a (3R)-hydroxyacyl-[ACP] + UDP-N-acetyl-alpha-D-glucosamine = a UDP-3-O-[(3R)-3-hydroxyacyl]-N-acetyl-alpha-D-glucosamine + holo-[ACP]
- LpxC, UDP-3-O-acyl-N-acetylglucosamine deacetylase (COG0774; EC 3.5.1.108): PE074_RS05060 (WP_063455662.1, 308 aa)
  a UDP-3-O-[(3R)-3-hydroxyacyl]-N-acetyl-alpha-D-glucosamine + H2O = a UDP-3-O-[(3R)-3-hydroxyacyl]-alpha-D-glucosamine + acetate
- LpxD, UDP-3-O-[3-hydroxymyristoyl] glucosamine N-acyltransferase (COG1044; EC 2.3.1.191): PE074_RS06765 (WP_063454858.1, 344 aa)
  a UDP-3-O-[(3R)-3-hydroxyacyl]-alpha-D-glucosamine + a (3R)-hydroxyacyl-[ACP] = a UDP-2-N,3-O-bis[(3R)-3-hydroxyacyl]-alpha-D-glucosamine + holo-[ACP] + H(+)
- LpxB, Lipid A disaccharide synthetase (COG0763; EC 2.4.1.182): PE074_RS06780 (WP_246781962.1, 387 aa)
  a lipid X + a UDP-2-N,3-O-bis[(3R)-3-hydroxyacyl]-alpha-D-glucosamine = a lipid A disaccharide + UDP + H(+)
- LpxK, Tetraacyldisaccharide-1-P 4'-kinase (Lipid A 4'-kinase) (COG1663; EC 2.7.1.130): PE074_RS06715 (WP_063454854.1, 336 aa)
  a lipid A disaccharide + ATP = a lipid IVA + ADP + H(+)
- KdsA, 3-deoxy-D-manno-octulosonic acid (KDO) 8-phosphate synthase (COG2877; EC 2.5.1.55): PE074_RS06065 (WP_008314282.1, 272 aa)
  D-arabinose 5-phosphate + phosphoenolpyruvate + H2O = 3-deoxy-alpha-D-manno-2-octulosonate-8-phosphate + phosphate
- KdsB, CMP-2-keto-3-deoxyoctulosonic acid synthetase (COG1212; EC 2.7.7.38): PE074_RS07260 (WP_063454908.1, 256 aa)
  3-deoxy-alpha-D-manno-oct-2-ulosonate + CTP = CMP-3-deoxy-beta-D-manno-octulosonate + diphosphate
- KdtA, 3-deoxy-D-manno-octulosonic-acid transferase (COG1519; EC 2.4.99.12;EC 2.4.99.13): PE074_RS07805 (WP_063454959.1, 420 aa)
  a lipid IVA + CMP-3-deoxy-beta-D-manno-octulosonate = an alpha-Kdo-(2->6)-lipid IVA + CMP + H(+); an alpha-Kdo-(2->6)-lipid IVA + CMP-3-deoxy-beta-D-manno-octulosonate = an alpha-Kdo-(2->4)-alpha-Kdo-(2->6)-lipid IVA + CMP + H(+)
- LpxP, Palmitoleoyl-ACP: Kdo2-lipid-IV acyltransferase (COG1560; EC 2.3.1.242): PE074_RS04730 (WP_063504200.1, 300 aa), PE074_RS04805 (WP_063455636.1, 305 aa)
  (9Z)-hexadecenoyl-[ACP] + alpha-Kdo-(2->4)-alpha-Kdo-(2->6)-lipid IVA (E. coli) = (9Z)-hexadecenoyl-(Kdo)2-lipid IVA (E. coli) + holo-[ACP]

Pathway or system: Lipid A biosynthesis.
